MapMan bin: Photosynthesis > photophosphorylation > photosystem II > assembly > chaperone-like assembly factor (SCO2/CYO1)
Species: Setaria viridis
Database: MapMan bin assignment (PLAZA 5.0)
Identifier: 1.1.1.3.16
Parent bin: Photosynthesis > photophosphorylation > photosystem II > assembly

Genes assigned to this bin (1):
- LOC117844714 (protein disulfide-isomerase SCO2)
